Nucleotide sugar metabolism in Aeromonas bestiarum
Subsystem of Aeromonas_bestiarum_S27_bc27_testmultiplegenomes (TheMEMOLab/SalmonMicrobialGenomeAtlas_SMGA), a genome-scale metabolic model of Aeromonas bestiarum. It holds 3 reactions and 7 genes.

reaction | equation | compartment | EC | gene rule | PMID
G1PTT: Glucose-1-Phosphate Thymidylyltransferase | dTTP + D-Glucose 1-phosphate + H+ -> dTDP-glucose(2-) + Diphosphate | cytosol | 2.7.7.24 | Aeromonas_bestiarum_S27_bc27__testmultiplegenomes.RAST.CDS.1500 or Aeromonas_bestiarum_S27_bc27__testmultiplegenomes.RAST.CDS.1479 or Aeromonas_bestiarum_S27_bc27__testmultiplegenomes.RAST.CDS.1477 or Aeromonas_bestiarum_S27_bc27__testmultiplegenomes.RAST.CDS.1478 | -
TDPGDH: DTDPglucose 4, 6-Dehydratase | dTDP-glucose(2-) -> dTDP-4-dehydro-6-deoxy-alpha-D-glucose(2-) + H2O | cytosol | 4.2.1.46 | Aeromonas_bestiarum_S27_bc27__testmultiplegenomes.RAST.CDS.1501 or Aeromonas_bestiarum_S27_bc27__testmultiplegenomes.RAST.CDS.1481 | -
OGLUAT: UDP-4-amino-4-deoxy-L-arabinose--oxoglutarate aminotransferase | L-glutamate + UDP-4-ketopentose <-> 2-Oxoglutarate + UDP-4-amino-4-deoxy-L-arabinose | cytosol | - | Aeromonas_bestiarum_S27_bc27__testmultiplegenomes.RAST.CDS.4125 | -

Genes: Aeromonas_bestiarum_S27_bc27__testmultiplegenomes.RAST.CDS.1500, Aeromonas_bestiarum_S27_bc27__testmultiplegenomes.RAST.CDS.1479, Aeromonas_bestiarum_S27_bc27__testmultiplegenomes.RAST.CDS.1477, Aeromonas_bestiarum_S27_bc27__testmultiplegenomes.RAST.CDS.1478, Aeromonas_bestiarum_S27_bc27__testmultiplegenomes.RAST.CDS.4125, Aeromonas_bestiarum_S27_bc27__testmultiplegenomes.RAST.CDS.1501, Aeromonas_bestiarum_S27_bc27__testmultiplegenomes.RAST.CDS.1481